formaldehyde assimilation III (dihydroxyacetone cycle) in Corynebacterium pseudopelargi
Subsystem of Corynebacterium-Pseudopelargi (paromita98/RECONSTRUCTION-OF-GENOME-SCALE-METABOLIC-MODEL), a genome-scale metabolic model of Corynebacterium pseudopelargi. It holds 27 reactions and 9 genes.

reaction | equation | compartment | EC | gene rule | PMID
rxn00549_c0: D-Fructose-1,6-bisphosphate 1-phosphohydrolase | H2O + D-fructose-1,6-bisphosphate => Phosphate + D-fructose-6-phosphate | cytosol | 3.1.3.11 | NZ_CP033898_1_1565803_1566744 | -
rxn00785_c0: D-Fructose 6-phosphate:D-glyceraldehyde-3-phosphate glycolaldehyde transferase | D-fructose-6-phosphate + Glyceraldehyde3-phosphate <=> D-Xylulose5-phosphate + D-Erythrose4-phosphate | cytosol | 2.2.1.1 | NZ_CP033898_1_1148086_1146065 | -
rxn01048_c0: D-Xylulose-5-phosphate:formaldehyde glycolaldehydetransferase | Formaldehyde + D-Xylulose5-phosphate => Glycerone + Glyceraldehyde3-phosphate | cytosol | 2.2.1.3 | NZ_CP033898_1_1148086_1146065 | -
rxn00747_c0: D-glyceraldehyde-3-phosphate aldose-ketose-isomerase | Glyceraldehyde3-phosphate <=> Glycerone-phosphate | cytosol | 5.3.1.1 | NZ_CP033898_1_1140176_1140943 | -
rxn00786_c0: D-fructose-1,6-bisphosphate D-glyceraldehyde-3-phosphate-lyase (glycerone-phosphate-forming) | D-fructose-1,6-bisphosphate <=> Glycerone-phosphate + Glyceraldehyde3-phosphate | cytosol | 4.1.2.13, 4.1.2.7 | - | -
rxn01334_c0: Sedoheptulose 1,7-bisphosphate D-glyceraldehyde-3-phosphate-lyase | Sedoheptulose 1,7-bisphosphate <=> Glycerone-phosphate + D-Erythrose4-phosphate | cytosol | 4.1.2.13, 4.1.2.7 | - | -
rxn01870_c0: D-Fructose 1-phosphate D-glyceraldehyde-3-phosphate-lyase | D-fructose-1-phosphate <=> Glycerone-phosphate + D-Glyceraldehyde | cytosol | 4.1.2.13, 4.1.2.7 | - | -
rxn15116_c0: beta-D-fructose-1,6-bisphosphate D-glyceraldehyde-3-phosphate-lyase (glycerone-phosphate-forming) | 1,6-di-O-phosphonato-beta-D-fructofuranose <=> Glycerone-phosphate + Glyceraldehyde3-phosphate | cytosol | 4.1.2.13, 4.1.2.7 | - | -
rxn00781_c0: D-Glyceraldehyde-3-phosphate:NAD+ oxidoreductase(phosphorylating) | Phosphate + NAD + Glyceraldehyde3-phosphate <=> H+ + NADH + 1,3-Bisphospho-D-glycerate | cytosol | 1.2.1.12 | NZ_CP033898_1_1137636_1138616 or NZ_CP033898_1_1609410_1610819 | -
rxn01100_c0: ATP:3-phospho-D-glycerate 1-phosphotransferase | ATP + 3-Phosphoglycerate <=> ADP + 1,3-Bisphospho-D-glycerate | cytosol | 2.7.2.3 | NZ_CP033898_1_1138894_1140102 | -
rxn01200_c0: Sedoheptulose-7-phosphate:D-glyceraldehyde-3-phosphate glycolaldehyde transferase | Glyceraldehyde3-phosphate + Sedoheptulose7-phosphate <=> ribose-5-phosphate + D-Xylulose5-phosphate | cytosol | 2.2.1.1 | NZ_CP033898_1_1148086_1146065 | -
rxn00777_c0: D-ribose-5-phosphate aldose-ketose-isomerase | ribose-5-phosphate <=> D-Ribulose5-phosphate | cytosol | 5.3.1.6 | NZ_CP033898_1_543142_543579 | -
rxn01116_c0: D-Ribulose-5-phosphate 3-epimerase | D-Ribulose5-phosphate <=> D-Xylulose5-phosphate | cytosol | 5.1.3.1 | - | -
rxn04676_c0: D-xylulose-5-phosphate:thiamin diphosphate glycolaldehydetransferase | TPP + D-Xylulose5-phosphate <=> Glyceraldehyde3-phosphate + 2-(1,2-Dihydroxyethyl)-TPP | cytosol | 2.2.1.1 | NZ_CP033898_1_1148086_1146065 | -
rxn01333_c0: sedoheptulose-7-phosphate:D-glyceraldehyde-3-phosphate glyceronetransferase | Glyceraldehyde3-phosphate + Sedoheptulose7-phosphate <=> D-fructose-6-phosphate + D-Erythrose4-phosphate | cytosol | 2.2.1.2 | NZ_CP033898_1_1145897_1144824 | -
rxn15271_c0: beta-D-Fructose 6-phosphate:D-glyceraldehyde-3-phosphate glycolaldehyde transferase | Glyceraldehyde3-phosphate + 6-O-phosphonato-beta-D-fructofuranose <=> D-Xylulose5-phosphate + D-Erythrose4-phosphate | cytosol | 2.2.1.1 | NZ_CP033898_1_1148086_1146065 | -
rxn15228_c0: Sedoheptulose-7-phosphate:D-glyceraldehyde-3-phosphate glycolaldehyde transferase | Glyceraldehyde3-phosphate + Sedoheptulose7-phosphate <=> D-Xylulose5-phosphate + alpha-D-Ribose 5-phosphate | cytosol | 2.2.1.1 | NZ_CP033898_1_1148086_1146065 | -
rxn15114_c0: D-ribose-5-phosphate aldose-ketose-isomerase | alpha-D-Ribose 5-phosphate <=> D-Ribulose5-phosphate | cytosol | 5.3.1.6 | NZ_CP033898_1_543142_543579 | -
rxn15630_c0: sedoheptulose-7-phosphate:D-glyceraldehyde-3-phosphate glycolaldehydetransferase | Aminofructose 6-phosphate + alpha-D-Ribose 5-phosphate <=> Sedoheptulose7-phosphate + Iminoerythrose 4-phosphate | cytosol | 2.2.1.1 | NZ_CP033898_1_1148086_1146065 | -
rxn04443_c0: sedoheptulose-7-phosphate:D-glyceraldehyde-3-phosphate glycolaldehydetransferase | ribose-5-phosphate + Aminofructose 6-phosphate <=> Sedoheptulose7-phosphate + Iminoerythrose 4-phosphate | cytosol | 2.2.1.1 | NZ_CP033898_1_1148086_1146065 | -
rxn04678_c0: D-Sedoheptulose-7-phosphate:thiamin diphosphate glycolaldehydetransferase | TPP + Sedoheptulose7-phosphate <=> ribose-5-phosphate + 2-(1,2-Dihydroxyethyl)-TPP | cytosol | 2.2.1.1 | NZ_CP033898_1_1148086_1146065 | -
rxn04677_c0: alpha,beta-Dihydroxyethyl-TPP:formaldehyde glycolaldehydetransferase | Formaldehyde + 2-(1,2-Dihydroxyethyl)-TPP => TPP + Glycerone | cytosol | 2.2.1.3 | NZ_CP033898_1_1148086_1146065 | -
rxn15640_c0: D-Sedoheptulose-7-phosphate:thiamin diphosphate glycolaldehydetransferase | TPP + Sedoheptulose7-phosphate <=> 2-(1,2-Dihydroxyethyl)-TPP + alpha-D-Ribose 5-phosphate | cytosol | 2.2.1.1 | NZ_CP033898_1_1148086_1146065 | -
rxn00744_c0: ATP:glycerone phosphotransferase | ATP + Glycerone => H+ + ADP + Glycerone-phosphate | cytosol | 2.7.1.29 | NZ_CP033898_1_2309293_2310729 | -
rxn15494_c0: beta-D-Fructose 1,6-bisphosphate 1-phosphohydrolase | H2O + 1,6-di-O-phosphonato-beta-D-fructofuranose => Phosphate + 6-O-phosphonato-beta-D-fructofuranose | cytosol | 3.1.3.11 | NZ_CP033898_1_1565803_1566744 | -
rxn33589_c0: Fructose-bisphosphatase | H2O + 1,6-di-O-phosphonato-beta-D-fructofuranose => Phosphate + D-fructose-6-phosphate | cytosol | 3.1.3.11 | NZ_CP033898_1_1565803_1566744 | -
rxn33862_c0: Ribulose Phosphate 3 Epimerase | L-ribulose-5-phosphate <=> L-Xylulose 5-phosphate | cytosol | 5.1.3.1 | - | -

Genes: NZ_CP033898_1_1565803_1566744, NZ_CP033898_1_2309293_2310729, NZ_CP033898_1_1140176_1140943, NZ_CP033898_1_543142_543579, NZ_CP033898_1_1137636_1138616, NZ_CP033898_1_1609410_1610819, NZ_CP033898_1_1148086_1146065, NZ_CP033898_1_1138894_1140102, NZ_CP033898_1_1145897_1144824